RNA biosynthesis > transcriptional regulation > transcriptional repression > PPD-KIX repressor complex > component PEAPOD
Fragaria vesca, MapMan bin assignment (PLAZA 5.0)

Identifier: 15.5.51.7.1
Parent bin: RNA biosynthesis > transcriptional regulation > transcriptional repression > PPD-KIX repressor complex

Genes assigned to this bin (1):
- FvH4_4g01120
